One subsystem of AGORA2 Exiguobacterium aurantiacum DSM 6208, a genome-scale metabolic model of Exiguobacterium aurantiacum DSM 6208, version 2.01: 123 reactions and 15 genes.

reaction | equation | compartment | EC | gene rule | PMID
3-oxoacyl-[acyl-carrier-protein] synthase (n-C12:1) | cis-dec-3-enoyl-[acyl-carrier protein] (n-C10:1) + H+ + Malonyl-[acyl-carrier protein] => 3-oxo-cis-dodec-5-enoyl-[acyl-carrier protein] + acyl carrier protein + CO2 | cytosol | 2.3.1.41 | - | -
3-oxoacyl-[acyl-carrier-protein] synthase (n-C16:1) | H+ + Malonyl-[acyl-carrier protein] + cis-tetradec-7-enoyl-[acyl-carrier protein] (n-C14:1) => 3-oxo-cis-palm-9-eoyl-[acyl-carrier protein] + acyl carrier protein + CO2 | cytosol | 2.3.1.41 | - | -
3-oxoacyl-[acyl-carrier-protein] synthase (n-C18:1) | H+ + cis-hexadec-9-enoyl-[acyl-carrier protein] (n-C16:1) + Malonyl-[acyl-carrier protein] => 3-oxo-cis-vacc-11-enoyl-[acyl-carrier protein] + acyl carrier protein + CO2 | cytosol | 2.3.1.41 | - | -
2-methylpropionyl-ACPmalonyl-[acyl-carrier-protein] C-acyltransferase (decarboxylating) | 2-methylpropionyl-ACP,isobutyryl-ACP + H+ + Malonyl-[acyl-carrier protein] => 4-methyl-3-oxo-pentanoyl-ACP + acyl carrier protein + CO2 | cytosol | 2.3.1.41 | g.241173.CDS.2401 and g.241173.CDS.2495 | -
4-methyl-3-oxo-pentanoyl-ACPNADP+ oxidoreductase | 4-methyl-3-oxo-pentanoyl-ACP + H+ + NADPH <=> 4-methyl-3-hydroxy-pentanoyl-ACP + NADP+ | cytosol | 1.1.1.100 | g.241173.CDS.387 or g.241173.CDS.1608 or g.241173.CDS.3015 or g.241173.CDS.2736 or g.241173.CDS.319 or g.241173.CDS.2556 or g.241173.CDS.1641 or g.241173.CDS.1353 | -
3-methylbutanoyl-ACPmalonyl-[acyl-carrier-protein] C-acyltransferase (decarboxylating) | 3-methylbutanoyl-ACP,isovaleryl-ACP + H+ + Malonyl-[acyl-carrier protein] => 5-methyl-3-oxo-hexanoyl-ACP + acyl carrier protein + CO2 | cytosol | 2.3.1.41 | g.241173.CDS.2401 and g.241173.CDS.2495 | -
5-methyl-3-oxo-hexanoyl-ACPNADP+ oxidoreductase | 5-methyl-3-oxo-hexanoyl-ACP + H+ + NADPH <=> 5-methyl-3-hydroxy-hexanoyl-ACP + NADP+ | cytosol | 1.1.1.100 | g.241173.CDS.1641 or g.241173.CDS.1353 or g.241173.CDS.319 or g.241173.CDS.2556 or g.241173.CDS.2736 or g.241173.CDS.387 or g.241173.CDS.3015 or g.241173.CDS.1608 | -
5-methyl-3-hydroxy-hexanoyl-ACP hydro-lyase | 5-methyl-3-hydroxy-hexanoyl-ACP => 5-methyl-trans-hex-2-enoyl-ACP + H2O | cytosol | 4.2.1.59 | - | -
5-methyl-trans-hex-2-enoyl-ACPNAD+ oxidoreductase (A-specific) | 5-methyl-trans-hex-2-enoyl-ACP + H+ + NADH => 5-methyl-hexanoyl-ACP + NAD+ | cytosol | 1.3.1.9 | g.241173.CDS.2381 | -
5-methyl-hexanoyl-ACPmalonyl-[acyl-carrier-protein] C-acyltransferase (decarboxylating) | 5-methyl-hexanoyl-ACP + H+ + Malonyl-[acyl-carrier protein] => 7-methyl-3-oxo-octanoyl-ACP + acyl carrier protein + CO2 | cytosol | 2.3.1.41 | g.241173.CDS.2495 and g.241173.CDS.2401 | -
7-methyl-3-oxo-octanoyl-ACPNADP+ oxidoreductase | 7-methyl-3-oxo-octanoyl-ACP + H+ + NADPH <=> 7-methyl-3-hydroxy-octanoyl-ACP + NADP+ | cytosol | 1.1.1.100 | g.241173.CDS.1353 or g.241173.CDS.1641 or g.241173.CDS.319 or g.241173.CDS.2556 or g.241173.CDS.2736 or g.241173.CDS.387 or g.241173.CDS.1608 or g.241173.CDS.3015 | -
7-methyl-3-hydroxy-octanoyl-ACP hydro-lyase | 7-methyl-3-hydroxy-octanoyl-ACP => 7-methyl-trans-oct-2-enoyl-ACP + H2O | cytosol | 4.2.1.59 | - | -
7-methyl-trans-oct-2-enoyl-ACPNAD+ oxidoreductase (A-specific) | 7-methyl-trans-oct-2-enoyl-ACP + H+ + NADH => 7-methyl-octanoyl-ACP + NAD+ | cytosol | 1.3.1.9 | g.241173.CDS.2381 | -
7-methyl-octanoyl-ACPmalonyl-[acyl-carrier-protein] C-acyltransferase (decarboxylating) | 7-methyl-octanoyl-ACP + H+ + Malonyl-[acyl-carrier protein] => 9-methyl-3-oxo-decanoyl-ACP + acyl carrier protein + CO2 | cytosol | 2.3.1.41 | g.241173.CDS.2495 and g.241173.CDS.2401 | -
9-methyl-3-oxo-decanoyl-ACPNADP+ oxidoreductase | 9-methyl-3-oxo-decanoyl-ACP + H+ + NADPH <=> 9-methyl-3-hydroxy-decanoyl-ACP + NADP+ | cytosol | 1.1.1.100 | g.241173.CDS.3015 or g.241173.CDS.387 or g.241173.CDS.1608 or g.241173.CDS.2736 or g.241173.CDS.319 or g.241173.CDS.2556 or g.241173.CDS.1353 or g.241173.CDS.1641 | -
9-methyl-3-hydroxy-decanoyl-ACP hydro-lyase | 9-methyl-3-hydroxy-decanoyl-ACP => 9-methyl-trans-dec-2-enoyl-ACP + H2O | cytosol | 4.2.1.59 | - | -
9-methyl-trans-dec-2-enoyl-ACPNAD+ oxidoreductase (A-specific) | 9-methyl-trans-dec-2-enoyl-ACP + H+ + NADH => 9-methyl-decanoyl-ACP + NAD+ | cytosol | 1.3.1.9 | g.241173.CDS.2381 | -
9-methyl-decanoyl-ACPmalonyl-[acyl-carrier-protein] C-acyltransferase (decarboxylating) | 9-methyl-decanoyl-ACP + H+ + Malonyl-[acyl-carrier protein] => 11-methyl-3-oxo-dodecanoyl-ACP + acyl carrier protein + CO2 | cytosol | 2.3.1.41 | g.241173.CDS.2495 and g.241173.CDS.2401 | -
11-methyl-3-oxo-dodecanoyl-ACPNADP+ oxidoreductase | 11-methyl-3-oxo-dodecanoyl-ACP + H+ + NADPH <=> 11-methyl-3-hydroxy-dodecanoyl-ACP + NADP+ | cytosol | 1.1.1.100 | g.241173.CDS.3015 or g.241173.CDS.387 or g.241173.CDS.1608 or g.241173.CDS.319 or g.241173.CDS.2556 or g.241173.CDS.2736 or g.241173.CDS.1641 or g.241173.CDS.1353 | -
11-methyl-3-hydroxy-dodecanoyl-ACP hydro-lyase | 11-methyl-3-hydroxy-dodecanoyl-ACP => 11-methyl-trans-dodec-2-enoyl-ACP + H2O | cytosol | 4.2.1.59 | - | -
11-methyl-trans-dodec-2-enoyl-ACPNAD+ oxidoreductase (A-specific) | 11-methyl-trans-dodec-2-enoyl-ACP + H+ + NADH => 11-methyl-dodecanoyl-ACP + NAD+ | cytosol | 1.3.1.9 | g.241173.CDS.2381 | -
11-methyl-dodecanoyl-ACPmalonyl-[acyl-carrier-protein] C-acyltransferase (decarboxylating) | 11-methyl-dodecanoyl-ACP + H+ + Malonyl-[acyl-carrier protein] => 13-methyl-3-oxo-tetra-decanoyl-ACP + acyl carrier protein + CO2 | cytosol | 2.3.1.41 | g.241173.CDS.2401 and g.241173.CDS.2495 | -
13-methyl-3-oxo-tetra-decanoyl-ACPNADP+ oxidoreductase | 13-methyl-3-oxo-tetra-decanoyl-ACP + H+ + NADPH <=> 13-methyl-3-hydroxy-tetra-decanoyl-ACP + NADP+ | cytosol | 1.1.1.100 | g.241173.CDS.1641 or g.241173.CDS.1353 or g.241173.CDS.3015 or g.241173.CDS.1608 or g.241173.CDS.387 or g.241173.CDS.2556 or g.241173.CDS.319 or g.241173.CDS.2736 | -
13-methyl-3-hydroxy-tetra-decanoyl-ACP hydro-lyase | 13-methyl-3-hydroxy-tetra-decanoyl-ACP => 13-methyl-trans-tetra-dec-2-enoyl-ACP + H2O | cytosol | 4.2.1.59 | - | -
13-methyl-trans-tetra-dec-2-enoyl-ACPNAD+ oxidoreductase (A-specific) | 13-methyl-trans-tetra-dec-2-enoyl-ACP + H+ + NADH => 13-methyl-tetra-decanoyl-ACP + NAD+ | cytosol | 1.3.1.9 | g.241173.CDS.2381 | -
13-methyl-tetra-decanoyl-ACPmalonyl-[acyl-carrier-protein] C-acyltransferase (decarboxylating) | 13-methyl-tetra-decanoyl-ACP + H+ + Malonyl-[acyl-carrier protein] => 15-methyl-3-oxo-hexa-decanoyl-ACP + acyl carrier protein + CO2 | cytosol | 2.3.1.41 | g.241173.CDS.2495 and g.241173.CDS.2401 | -
15-methyl-3-oxo-hexa-decanoyl-ACPNADP+ oxidoreductase | 15-methyl-3-oxo-hexa-decanoyl-ACP + H+ + NADPH <=> 15-methyl-3-hydroxy-hexa-decanoyl-ACP + NADP+ | cytosol | 1.1.1.100 | g.241173.CDS.1353 or g.241173.CDS.1641 or g.241173.CDS.1608 or g.241173.CDS.3015 or g.241173.CDS.387 or g.241173.CDS.319 or g.241173.CDS.2556 or g.241173.CDS.2736 | -
15-methyl-3-hydroxy-hexa-decanoyl-ACP hydro-lyase | 15-methyl-3-hydroxy-hexa-decanoyl-ACP => 15-methyl-trans-hexa-dec-2-enoyl-ACP + H2O | cytosol | 4.2.1.59 | - | -
15-methyl-trans-hexa-dec-2-enoyl-ACPNAD+ oxidoreductase (A-specific) | 15-methyl-trans-hexa-dec-2-enoyl-ACP + H+ + NADH => 15-methyl-hexa-decanoyl-ACP + NAD+ | cytosol | 1.3.1.9 | g.241173.CDS.2381 | -
4-methyl-3-oxo-hexanoyl-ACPmalonyl-[acyl-carrier-protein] C-acyltransferase (decarboxylating) | 2-methylbutanoyl-ACP,2-methylbutyryl-ACP + H+ + Malonyl-[acyl-carrier protein] => 4-methyl-3-oxo-hexanoyl-ACP + acyl carrier protein + CO2 | cytosol | 2.3.1.41 | g.241173.CDS.2495 and g.241173.CDS.2401 | -
4-methyl-3-oxo-hexanoyl-ACPNADP+ oxidoreductase | 4-methyl-3-oxo-hexanoyl-ACP + H+ + NADPH <=> 4-methyl-3-hydroxy-hexanoyl-ACP + NADP+ | cytosol | 1.1.1.100 | g.241173.CDS.1641 or g.241173.CDS.1353 or g.241173.CDS.3015 or g.241173.CDS.387 or g.241173.CDS.1608 or g.241173.CDS.319 or g.241173.CDS.2556 or g.241173.CDS.2736 | -
4-methyl-3-hydroxy-hexanoyl-ACP hydro-lyase | 4-methyl-3-hydroxy-hexanoyl-ACP => 4-methyl-trans-hex-2-enoyl-ACP + H2O | cytosol | 4.2.1.59 | - | -
4-methyl-trans-hex-2-enoyl-ACPNAD+ oxidoreductase (A-specific) | 4-methyl-trans-hex-2-enoyl-ACP + H+ + NADH => 4-methyl-hexanoyl-ACP + NAD+ | cytosol | 1.3.1.9 | g.241173.CDS.2381 | -
4-methyl-hexanoyl-ACPmalonyl-[acyl-carrier-protein] C-acyltransferase (decarboxylating) | 4-methyl-hexanoyl-ACP + H+ + Malonyl-[acyl-carrier protein] => 6-methyl-3-oxo-octanoyl-ACP + acyl carrier protein + CO2 | cytosol | 2.3.1.41 | g.241173.CDS.2495 and g.241173.CDS.2401 | -
6-methyl-3-oxo-octanoyl-ACPNADP+ oxidoreductase | 6-methyl-3-oxo-octanoyl-ACP + H+ + NADPH <=> 6-methyl-3-hydroxy-octanoyl-ACP + NADP+ | cytosol | 1.1.1.100 | g.241173.CDS.1353 or g.241173.CDS.1641 or g.241173.CDS.319 or g.241173.CDS.2556 or g.241173.CDS.2736 or g.241173.CDS.1608 or g.241173.CDS.387 or g.241173.CDS.3015 | -
6-methyl-3-hydroxy-octanoyl-ACP hydro-lyase | 6-methyl-3-hydroxy-octanoyl-ACP => 6-methyl-trans-oct-2-enoyl-ACP + H2O | cytosol | 4.2.1.59 | - | -
6-methyl-trans-oct-2-enoyl-ACPNAD+ oxidoreductase (A-specific) | 6-methyl-trans-oct-2-enoyl-ACP + H+ + NADH => 6-methyl-octanoyl-ACP + NAD+ | cytosol | 1.3.1.9 | g.241173.CDS.2381 | -
6-methyl-octanoyl-ACPmalonyl-[acyl-carrier-protein] C-acyltransferase (decarboxylating) | 6-methyl-octanoyl-ACP + H+ + Malonyl-[acyl-carrier protein] => 8-methyl-3-oxo-decanoyl-ACP + acyl carrier protein + CO2 | cytosol | 2.3.1.41 | g.241173.CDS.2495 and g.241173.CDS.2401 | -
8-methyl-3-oxo-decanoyl-ACPNADP+ oxidoreductase | 8-methyl-3-oxo-decanoyl-ACP + H+ + NADPH <=> 8-methyl-3-hydroxy-decanoyl-ACP + NADP+ | cytosol | 1.1.1.100 | g.241173.CDS.1353 or g.241173.CDS.1641 or g.241173.CDS.2556 or g.241173.CDS.319 or g.241173.CDS.2736 or g.241173.CDS.3015 or g.241173.CDS.387 or g.241173.CDS.1608 | -
8-methyl-3-hydroxy-decanoyl-ACP hydro-lyase | 8-methyl-3-hydroxy-decanoyl-ACP => 8-methyl-trans-dec-2-enoyl-ACP + H2O | cytosol | 4.2.1.59 | - | -
8-methyl-trans-dec-2-enoyl-ACPNAD+ oxidoreductase (A-specific) | 8-methyl-trans-dec-2-enoyl-ACP + H+ + NADH => 8-methyl-decanoyl-ACP + NAD+ | cytosol | 1.3.1.9 | g.241173.CDS.2381 | -
8-methyl-decanoyl-ACPmalonyl-[acyl-carrier-protein] C-acyltransferase (decarboxylating) | 8-methyl-decanoyl-ACP + H+ + Malonyl-[acyl-carrier protein] => 10-methyl-3-oxo-dodecanoyl-ACP + acyl carrier protein + CO2 | cytosol | 2.3.1.41 | g.241173.CDS.2401 and g.241173.CDS.2495 | -
10-methyl-3-oxo-dodecanoyl-ACPNADP+ oxidoreductase | 10-methyl-3-oxo-dodecanoyl-ACP + H+ + NADPH <=> 10-methyl-3-hydroxy-dodecanoyl-ACP + NADP+ | cytosol | 1.1.1.100 | g.241173.CDS.387 or g.241173.CDS.3015 or g.241173.CDS.1608 or g.241173.CDS.2736 or g.241173.CDS.2556 or g.241173.CDS.319 or g.241173.CDS.1641 or g.241173.CDS.1353 | -
10-methyl-3-hydroxy-dodecanoyl-ACP hydro-lyase | 10-methyl-3-hydroxy-dodecanoyl-ACP => 10-methyl-trans-dodec-2-enoyl-ACP + H2O | cytosol | 4.2.1.59 | - | -
10-methyl-trans-dodec-2-enoyl-ACPNAD+ oxidoreductase (A-specific) | 10-methyl-trans-dodec-2-enoyl-ACP + H+ + NADH => 10-methyl-dodecanoyl-ACP + NAD+ | cytosol | 1.3.1.9 | g.241173.CDS.2381 | -
10-methyl-dodecanoyl-ACPmalonyl-[acyl-carrier-protein] C-acyltransferase (decarboxylating) | 10-methyl-dodecanoyl-ACP + H+ + Malonyl-[acyl-carrier protein] => 12-methyl-3-oxo-tetra-decanoyl-ACP + acyl carrier protein + CO2 | cytosol | 2.3.1.41 | g.241173.CDS.2495 and g.241173.CDS.2401 | -
12-methyl-3-oxo-tetra-decanoyl-ACPNADP+ oxidoreductase | 12-methyl-3-oxo-tetra-decanoyl-ACP + H+ + NADPH <=> 12-methyl-3-hydroxy-tetra-decanoyl-ACP + NADP+ | cytosol | 1.1.1.100 | g.241173.CDS.319 or g.241173.CDS.2556 or g.241173.CDS.2736 or g.241173.CDS.387 or g.241173.CDS.3015 or g.241173.CDS.1608 or g.241173.CDS.1353 or g.241173.CDS.1641 | -
12-methyl-3-hydroxy-tetra-decanoyl-ACP hydro-lyase | 12-methyl-3-hydroxy-tetra-decanoyl-ACP => 12-methyl-trans-tetra-dec-2-enoyl-ACP + H2O | cytosol | 4.2.1.59 | - | -
12-methyl-trans-tetra-dec-2-enoyl-ACPNAD+ oxidoreductase (A-specific) | 12-methyl-trans-tetra-dec-2-enoyl-ACP + H+ + NADH => 12-methyl-tetra-decanoyl-ACP + NAD+ | cytosol | 1.3.1.9 | g.241173.CDS.2381 | -
12-methyl-tetra-decanoyl-ACPmalonyl-[acyl-carrier-protein] C-acyltransferase (decarboxylating) | 12-methyl-tetra-decanoyl-ACP + H+ + Malonyl-[acyl-carrier protein] => 14-methyl-3-oxo-hexa-decanoyl-ACP + acyl carrier protein + CO2 | cytosol | 2.3.1.41 | g.241173.CDS.2495 and g.241173.CDS.2401 | -
14-methyl-3-oxo-hexa-decanoyl-ACPNADP+ oxidoreductase | 14-methyl-3-oxo-hexa-decanoyl-ACP + H+ + NADPH <=> 14-methyl-3-hydroxy-hexa-decanoyl-ACP + NADP+ | cytosol | 1.1.1.100 | g.241173.CDS.3015 or g.241173.CDS.387 or g.241173.CDS.1608 or g.241173.CDS.2736 or g.241173.CDS.2556 or g.241173.CDS.319 or g.241173.CDS.1353 or g.241173.CDS.1641 | -
14-methyl-3-hydroxy-hexa-decanoyl-ACP hydro-lyase | 14-methyl-3-hydroxy-hexa-decanoyl-ACP => 14-methyl-trans-hexa-dec-2-enoyl-ACP + H2O | cytosol | 4.2.1.59 | - | -
14-methyl-trans-hexa-dec-2-enoyl-ACPNAD+ oxidoreductase (A-specific) | 14-methyl-trans-hexa-dec-2-enoyl-ACP + H+ + NADH => 14-methyl-hexa-decanoyl-ACP + NAD+ | cytosol | 1.3.1.9 | g.241173.CDS.2381 | -
enoyl-[acyl-carrier-protein] reductase (NADH) (n-C10:0) | H+ + NADH + trans-Dec-2-enoyl-[acyl-carrier protein] => Decanoyl-ACP (n-C10:0ACP) + NAD+ | cytosol | 1.3.1.9 | g.241173.CDS.2381 | -
3-oxoacyl-[acyl-carrier-protein] synthase (n-C12:0) | Decanoyl-ACP (n-C10:0ACP) + H+ + Malonyl-[acyl-carrier protein] => 3-Oxododecanoyl-[acyl-carrier protein] + acyl carrier protein + CO2 | cytosol | 2.3.1.41 | g.241173.CDS.2401 and g.241173.CDS.2495 | -
3-oxoacyl-[acyl-carrier-protein] reductase (n-C12:0) | 3-Oxododecanoyl-[acyl-carrier protein] + H+ + NADPH <=> (R)-3-Hydroxydodecanoyl-[acyl-carrier protein] + NADP+ | cytosol | 1.1.1.100 | g.241173.CDS.2736 or g.241173.CDS.2556 or g.241173.CDS.319 or g.241173.CDS.1608 or g.241173.CDS.387 or g.241173.CDS.3015 or g.241173.CDS.1353 or g.241173.CDS.1641 | -
10-methyl-trans-undec-2-enoyl-ACPNAD+ oxidoreductase (A-specific) | 10-methyl-trans-undec-2-enoyl-ACP + H+ + NADH => 10-methyl-undecanoyl-ACP + NAD+ | cytosol | 1.3.1.9 | g.241173.CDS.2381 | -
10-methyl-undecanoyl-ACPmalonyl-[acyl-carrier-protein] C-acyltransferase (decarboxylating) | 10-methyl-undecanoyl-ACP + H+ + Malonyl-[acyl-carrier protein] => 12-methyl-3-oxo-tridecanoyl-ACP + acyl carrier protein + CO2 | cytosol | 2.3.1.41 | g.241173.CDS.2401 and g.241173.CDS.2495 | -
12-methyl-3-oxo-tridecanoyl-ACPNADP+ oxidoreductase | 12-methyl-3-oxo-tridecanoyl-ACP + H+ + NADPH <=> 12-methyl-3-hydroxy-tridecanoyl-ACP + NADP+ | cytosol | 1.1.1.100 | g.241173.CDS.1353 or g.241173.CDS.1641 or g.241173.CDS.3015 or g.241173.CDS.387 or g.241173.CDS.1608 or g.241173.CDS.2556 or g.241173.CDS.319 or g.241173.CDS.2736 | -
enoyl-[acyl-carrier-protein] reductase (NADH) (n-C12:0) | H+ + NADH + trans-Dodec-2-enoyl-[acyl-carrier protein] => Dodecanoyl-ACP (n-C12:0ACP) + NAD+ | cytosol | 1.3.1.9 | g.241173.CDS.2381 | -
3-oxoacyl-[acyl-carrier-protein] synthase (n-C14:0) | Dodecanoyl-ACP (n-C12:0ACP) + H+ + Malonyl-[acyl-carrier protein] => 3-Oxotetradecanoyl-[acyl-carrier protein] + acyl carrier protein + CO2 | cytosol | 2.3.1.41 | g.241173.CDS.2495 and g.241173.CDS.2401 | -
3-oxoacyl-[acyl-carrier-protein] reductase (n-C14:0) | 3-Oxotetradecanoyl-[acyl-carrier protein] + H+ + NADPH <=> (R)-3-Hydroxytetradecanoyl-[acyl-carrier protein] + NADP+ | cytosol | 1.1.1.100 | g.241173.CDS.2736 or g.241173.CDS.2556 or g.241173.CDS.319 or g.241173.CDS.3015 or g.241173.CDS.387 or g.241173.CDS.1608 or g.241173.CDS.1353 or g.241173.CDS.1641 | -
enoyl-[acyl-carrier-protein] reductase (NADH) (n-C12:1) | H+ + NADH + trans-3-cis-5-dodecenoyl-[acyl-carrier protein] => cis-dodec-5-enoyl-[acyl-carrier protein] (n-C12:1) + NAD+ | cytosol | 1.3.1.9 | - | -
3-oxoacyl-[acyl-carrier-protein] synthase (n-C14:1) | cis-dodec-5-enoyl-[acyl-carrier protein] (n-C12:1) + H+ + Malonyl-[acyl-carrier protein] => 3-oxo-cis-myristol-7-eoyl-[acyl-carrier protein] + acyl carrier protein + CO2 | cytosol | 2.3.1.41 | - | -
12-methyl-trans-tridec-2-enoyl-ACPNAD+ oxidoreductase (A-specific) | 12-methyl-trans-tridec-2-enoyl-ACP + H+ + NADH => 12-methyl-tridecanoyl-ACP + NAD+ | cytosol | 1.3.1.9 | g.241173.CDS.2381 | -
12-methyl-tridecanoyl-ACPmalonyl-[acyl-carrier-protein] C-acyltransferase (decarboxylating) | 12-methyl-tridecanoyl-ACP + H+ + Malonyl-[acyl-carrier protein] => 14-methyl-3-oxo-pentadecanoyl-ACP + acyl carrier protein + CO2 | cytosol | 2.3.1.41 | g.241173.CDS.2495 and g.241173.CDS.2401 | -
14-methyl-3-oxo-pentadecanoyl-ACPNADP+ oxidoreductase | 14-methyl-3-oxo-pentadecanoyl-ACP + H+ + NADPH <=> 14-methyl-3-hydroxy-pentadecanoyl-ACP + NADP+ | cytosol | 1.1.1.100 | g.241173.CDS.2556 or g.241173.CDS.319 or g.241173.CDS.2736 or g.241173.CDS.3015 or g.241173.CDS.387 or g.241173.CDS.1608 or g.241173.CDS.1641 or g.241173.CDS.1353 | -
enoyl-[acyl-carrier-protein] reductase (NADH) (n-C14:0) | H+ + NADH + trans-Tetradec-2-enoyl-[acyl-carrier protein] => Myristoyl-ACP (n-C14:0ACP) + NAD+ | cytosol | 1.3.1.9 | g.241173.CDS.2381 | -
3-oxoacyl-[acyl-carrier-protein] synthase (n-C16:0) | H+ + Malonyl-[acyl-carrier protein] + Myristoyl-ACP (n-C14:0ACP) => 3-Oxohexadecanoyl-[acyl-carrier protein] + acyl carrier protein + CO2 | cytosol | 2.3.1.41 | g.241173.CDS.2495 and g.241173.CDS.2401 | -
3-oxoacyl-[acyl-carrier-protein] reductase (n-C16:0) | 3-Oxohexadecanoyl-[acyl-carrier protein] + H+ + NADPH <=> R-3-hydroxypalmitoyl-[acyl-carrier protein] + NADP+ | cytosol | 1.1.1.100 | g.241173.CDS.1641 or g.241173.CDS.1353 or g.241173.CDS.3015 or g.241173.CDS.1608 or g.241173.CDS.387 or g.241173.CDS.2736 or g.241173.CDS.2556 or g.241173.CDS.319 | -
14-methyl-trans-pentadec-2-enoyl-ACPNAD+ oxidoreductase (A-specific) | 14-methyl-trans-pentadec-2-enoyl-ACP + H+ + NADH => 14-methyl-pentadecanoyl-ACP + NAD+ | cytosol | 1.3.1.9 | g.241173.CDS.2381 | -
enoyl-[acyl-carrier-protein] reductase (NADH) (n-C16:0) | H+ + NADH + trans-Hexadec-2-enoyl-[acyl-carrier protein] => NAD+ + Palmitoyl-ACP (n-C16:0ACP) | cytosol | 1.3.1.9 | g.241173.CDS.2381 | -
3-oxoacyl-[acyl-carrier-protein] synthase (n-C18:0) | H+ + Malonyl-[acyl-carrier protein] + Palmitoyl-ACP (n-C16:0ACP) => 3-Oxooctadecanoyl-[acyl-carrier protein] + acyl carrier protein + CO2 | cytosol | 2.3.1.41 | g.241173.CDS.2401 and g.241173.CDS.2495 | -
3-oxoacyl-[acyl-carrier-protein] reductase (n-C18:0) | 3-Oxooctadecanoyl-[acyl-carrier protein] + H+ + NADPH <=> (R)-3-Hydroxyoctadecanoyl-[acyl-carrier protein] + NADP+ | cytosol | 1.1.1.100 | g.241173.CDS.387 or g.241173.CDS.1608 or g.241173.CDS.3015 or g.241173.CDS.319 or g.241173.CDS.2556 or g.241173.CDS.2736 or g.241173.CDS.1641 or g.241173.CDS.1353 | -
enoyl-[acyl-carrier-protein] reductase (NADH) (n-C18:0) | H+ + NADH + trans-octadec-2-enoyl-[acyl-carrier protein] => NAD+ + Octadecanoyl-ACP (n-C18:0ACP) | cytosol | 1.3.1.9 | g.241173.CDS.2381 | -
enoyl-[acyl-carrier-protein] reductase (NADH) (n-C4:0) | But-2-enoyl-[acyl-carrier protein] + H+ + NADH => Butyryl-ACP (n-C4:0ACP) + NAD+ | cytosol | 1.3.1.9 | g.241173.CDS.2381 | -
3-oxoacyl-[acyl-carrier-protein] synthase (n-C6:0) | Butyryl-ACP (n-C4:0ACP) + H+ + Malonyl-[acyl-carrier protein] => 3-Oxohexanoyl-[acyl-carrier protein] + acyl carrier protein + CO2 | cytosol | 2.3.1.41 | g.241173.CDS.2495 and g.241173.CDS.2401 | -
3-oxoacyl-[acyl-carrier-protein] reductase (n-C6:0) | 3-Oxohexanoyl-[acyl-carrier protein] + H+ + NADPH <=> (R)-3-Hydroxyhexanoyl-[acyl-carrier protein] + NADP+ | cytosol | 1.1.1.100 | g.241173.CDS.1353 or g.241173.CDS.1641 or g.241173.CDS.387 or g.241173.CDS.3015 or g.241173.CDS.1608 or g.241173.CDS.319 or g.241173.CDS.2556 or g.241173.CDS.2736 | -
4-methyl-trans-pent-2-enoyl-ACPNAD+ oxidoreductase (A-specific) | 4-methyl-trans-pent-2-enoyl-ACP + H+ + NADH => 4-methyl-pentanoyl-ACP + NAD+ | cytosol | 1.3.1.9 | g.241173.CDS.2381 | -
4-methyl-pentanoyl-ACPmalonyl-[acyl-carrier-protein] C-acyltransferase (decarboxylating) | 4-methyl-pentanoyl-ACP + H+ + Malonyl-[acyl-carrier protein] => 6-methyl-3-oxo-heptanoyl-ACP + acyl carrier protein + CO2 | cytosol | 2.3.1.41 | g.241173.CDS.2401 and g.241173.CDS.2495 | -
6-methyl-3-oxo-heptanoyl-ACPNADP+ oxidoreductase | 6-methyl-3-oxo-heptanoyl-ACP + H+ + NADPH <=> 6-methyl-3-hydroxy-heptanoyl-ACP + NADP+ | cytosol | 1.1.1.100 | g.241173.CDS.1641 or g.241173.CDS.1353 or g.241173.CDS.3015 or g.241173.CDS.1608 or g.241173.CDS.387 or g.241173.CDS.2736 or g.241173.CDS.2556 or g.241173.CDS.319 | -
enoyl-[acyl-carrier-protein] reductase (NADH) (n-C6:0) | H+ + NADH + trans-Hex-2-enoyl-[acyl-carrier protein] => Hexanoyl-ACP (n-C6:0ACP) + NAD+ | cytosol | 1.3.1.9 | g.241173.CDS.2381 | -
3-oxoacyl-[acyl-carrier-protein] synthase (n-C8:0) | H+ + Hexanoyl-ACP (n-C6:0ACP) + Malonyl-[acyl-carrier protein] => 3-Oxooctanoyl-[acyl-carrier protein] + acyl carrier protein + CO2 | cytosol | 2.3.1.41 | g.241173.CDS.2495 and g.241173.CDS.2401 | -
3-oxoacyl-[acyl-carrier-protein] reductase (n-C8:0) | 3-Oxooctanoyl-[acyl-carrier protein] + H+ + NADPH <=> (R)-3-Hydroxyoctanoyl-[acyl-carrier protein] + NADP+ | cytosol | 1.1.1.100 | g.241173.CDS.2736 or g.241173.CDS.2556 or g.241173.CDS.319 or g.241173.CDS.1608 or g.241173.CDS.3015 or g.241173.CDS.387 or g.241173.CDS.1353 or g.241173.CDS.1641 | -
6-methyl-trans-hept-2-enoyl-ACPNAD+ oxidoreductase (A-specific) | 6-methyl-trans-hept-2-enoyl-ACP + H+ + NADH => 6-methyl-heptanoyl-ACP + NAD+ | cytosol | 1.3.1.9 | g.241173.CDS.2381 | -
6-methyl-heptanoyl-ACPmalonyl-[acyl-carrier-protein] C-acyltransferase (decarboxylating) | 6-methyl-heptanoyl-ACP + H+ + Malonyl-[acyl-carrier protein] => 8-methyl-3-oxo-nonanoyl-ACP + acyl carrier protein + CO2 | cytosol | 2.3.1.41 | g.241173.CDS.2401 and g.241173.CDS.2495 | -
8-methyl-3-oxo-nonanoyl-ACPNADP+ oxidoreductase | 8-methyl-3-oxo-nonanoyl-ACP + H+ + NADPH <=> 8-methyl-3-hydroxy-nonanoyl-ACP + NADP+ | cytosol | 1.1.1.100 | g.241173.CDS.2556 or g.241173.CDS.319 or g.241173.CDS.2736 or g.241173.CDS.387 or g.241173.CDS.3015 or g.241173.CDS.1608 or g.241173.CDS.1641 or g.241173.CDS.1353 | -
enoyl-[acyl-carrier-protein] reductase (NADH) (n-C8:0) | H+ + NADH + trans-Oct-2-enoyl-[acyl-carrier protein] => NAD+ + Octanoyl-ACP (n-C8:0ACP) | cytosol | 1.3.1.9 | g.241173.CDS.2381 | -
3-oxoacyl-[acyl-carrier-protein] synthase (n-C10:0) | H+ + Malonyl-[acyl-carrier protein] + Octanoyl-ACP (n-C8:0ACP) => 3-Oxodecanoyl-[acyl-carrier protein] + acyl carrier protein + CO2 | cytosol | 2.3.1.41 | g.241173.CDS.2495 and g.241173.CDS.2401 | -
3-oxoacyl-[acyl-carrier-protein] reductase (n-C10:0) | 3-Oxodecanoyl-[acyl-carrier protein] + H+ + NADPH <=> (R)-3-Hydroxydecanoyl-[acyl-carrier protein] + NADP+ | cytosol | 1.1.1.100 | g.241173.CDS.2556 or g.241173.CDS.319 or g.241173.CDS.2736 or g.241173.CDS.1608 or g.241173.CDS.3015 or g.241173.CDS.387 or g.241173.CDS.1353 or g.241173.CDS.1641 | -
8-methyl-trans-non-2-enoyl-ACPNAD+ oxidoreductase (A-specific) | 8-methyl-trans-non-2-enoyl-ACP + H+ + NADH => 8-methyl-nonanoyl-ACP + NAD+ | cytosol | 1.3.1.9 | g.241173.CDS.2381 | -
8-methyl-nonanoyl-ACPmalonyl-[acyl-carrier-protein] C-acyltransferase (decarboxylating) | 8-methyl-nonanoyl-ACP + H+ + Malonyl-[acyl-carrier protein] => 10-methyl-3-oxo-undecanoyl-ACP + acyl carrier protein + CO2 | cytosol | 2.3.1.41 | g.241173.CDS.2401 and g.241173.CDS.2495 | -
10-methyl-3-oxo-undecanoyl-ACPNADP+ oxidoreductase | 10-methyl-3-oxo-undecanoyl-ACP + H+ + NADPH <=> 10-methyl-3-hydroxy-undecanoyl-ACP + NADP+ | cytosol | 1.1.1.100 | g.241173.CDS.1608 or g.241173.CDS.387 or g.241173.CDS.3015 or g.241173.CDS.319 or g.241173.CDS.2556 or g.241173.CDS.2736 or g.241173.CDS.1353 or g.241173.CDS.1641 | -
3-hydroxyacyl-CoA dehydratase (3-hydroxyisobutyryl-CoA) | 2-Methylprop-2-enoyl-CoA + H2O => (S)-3-Hydroxyisobutyryl-CoA | cytosol | 4.2.1.17 | g.241173.CDS.2519 | -
2-Methylprop-2-enoyl-CoA (2-Methylbut-2-enoyl-CoA) | 2-methylcrotonoyl-CoA(4-) + H2O <=> (2S,3S)-3-hydroxy-2-methylbutanoyl-CoA(4-) | cytosol | 4.2.1.17 | g.241173.CDS.2519 or g.241173.CDS.1092 | -
3-hydroxyacyl-CoA dehydrogenase (2-Methylacetoacetyl-CoA) | (2S,3S)-3-hydroxy-2-methylbutanoyl-CoA(4-) + NAD+ <=> 2-methylacetoacetyl-CoA(4-) + H+ + NADH | cytosol | 1.1.1.35 | (g.241173.CDS.1092 and g.241173.CDS.1092) or g.241173.CDS.1092 | -
fatty-acid--CoA ligase (tetradecanoate) | ATP + CoA + tetradecanoate (n-C14:0) <=> AMP + Diphosphate + Tetradecanoyl-CoA (n-C14:0CoA) | cytosol | - | g.241173.CDS.1952 or g.241173.CDS.1989 | -
C160 Fatty Acid Activation | ATP + CoA + Hexadecanoate (n-C16:0) => AMP + Palmitoyl-CoA (n-C16:0CoA) + Diphosphate | cytosol | 6.2.1.3 | g.241173.CDS.1952 or g.241173.CDS.1989 | -
Fatty-Acid- Coenzyme A Ligase (Hexadecenoate) | ATP + CoA + Hexadecenoate (n-C16:1) <=> AMP + Hexadecenoyl-CoA (n-C16:1CoA) + Diphosphate | cytosol | - | g.241173.CDS.1989 or g.241173.CDS.1952 | -
C180 Fatty Acid Activation | ATP + CoA + octadecanoate (n-C18:0) => AMP + Diphosphate + Stearoyl-CoA (n-C18:0CoA) | cytosol | 6.2.1.3 | g.241173.CDS.1952 or g.241173.CDS.1989 | -
C181 Fatty Acid Activation | ATP + CoA + octadecenoate (n-C18:1) => AMP + Octadecenoyl-CoA (n-C18:1CoA) + Diphosphate | cytosol | 6.2.1.3 | g.241173.CDS.1989 or g.241173.CDS.1952 | -
fatty-acid--CoA ligase (ANTEISO15) | ATP + CoA + Fatty acid (Anteiso-C15:0) <=> fa4coa,Anteiso-C15:0 CoA Anteisopentadecanoyl-CoA + AMP + Diphosphate | cytosol | 6.2.1.3 | g.241173.CDS.1989 or g.241173.CDS.1952 | -
fatty-acid--CoA ligase (ANTEISO17) | ATP + CoA + Fatty acid (Anteiso-C17:0) <=> fa12coa,Anteiso-C17:0 CoA Anteisoheptadecanoyl-CoA + AMP + Diphosphate | cytosol | 6.2.1.3 | g.241173.CDS.1952 or g.241173.CDS.1989 | -
fatty-acid--CoA ligase (ISO14) | ATP + CoA + Fatty acid (Iso-C14:0) <=> AMP + fa1coa,Iso-C14:0 CoA Isotetradecanoyl-CoA + Diphosphate | cytosol | 6.2.1.3 | g.241173.CDS.1952 or g.241173.CDS.1989 | -
fatty-acid--CoA ligase (ISO15) | ATP + CoA + Fatty acid (Iso-C15:0) <=> AMP + fa3coa,Iso-C15:0 CoA Isopentadecanoyl-CoA + Diphosphate | cytosol | 6.2.1.3 | g.241173.CDS.1989 or g.241173.CDS.1952 | -
fatty-acid--CoA ligase (ISO16) | ATP + CoA + Fatty acid (iso-C16:0) <=> AMP + fa6coa,Iso-C16:0 CoA Isohexadecanoyl-CoA + Diphosphate | cytosol | 6.2.1.3 | g.241173.CDS.1952 or g.241173.CDS.1989 | -
fatty-acid--CoA ligase (ISO17) | ATP + CoA + Fatty acid (Iso-C17:0) <=> AMP + fa11coa, Iso-C17:0 CoA Isoheptadecanoyl-CoA + Diphosphate | cytosol | 6.2.1.3 | g.241173.CDS.1952 or g.241173.CDS.1989 | -
3-hydroxyacyl-CoA dehydrogenase (acetoacetyl-CoA) | Acetoacetyl-CoA + H+ + NADH <=> (S)-3-hydroxybutanoyl-CoA(4-) + NAD+ | cytosol | 1.1.1.35 | (g.241173.CDS.1092 and g.241173.CDS.1092) or g.241173.CDS.1092 | -
3-hydroxyacyl-CoA dehydratase (3-hydroxybutanoyl-CoA) | (S)-3-hydroxybutanoyl-CoA(4-) <=> crotonoyl-CoA(4-) + H2O | cytosol | 4.2.1.17 | g.241173.CDS.2519 | -
3-hydroxyacyl-CoA dehydrogenase (3-oxohexanoyl-CoA) | 3-Oxohexanoyl-CoA + H+ + NADH <=> (S)-3-Hydroxyhexanoyl-CoA + NAD+ | cytosol | 1.1.1.35 | (g.241173.CDS.1092 and g.241173.CDS.1092) or g.241173.CDS.1092 | -
3-hydroxyacyl-CoA dehydrogenase (3-oxooctanoyl-CoA) | 3-Oxooctanoyl-CoA + H+ + NADH <=> (S)-3-Hydroxyoctanoyl-CoA + NAD+ | cytosol | 1.1.1.35 | (g.241173.CDS.1092 and g.241173.CDS.1092) or g.241173.CDS.1092 | -
3-hydroxyacyl-CoA dehydratase (3-hydroxyoctanoyl-CoA) | (S)-3-Hydroxyoctanoyl-CoA <=> H2O + trans-Oct-2-enoyl-CoA | cytosol | 4.2.1.17 | g.241173.CDS.2519 | -
3-hydroxyacyl-CoA dehydrogenase (3-oxodecanoyl-CoA) | 3-Oxodecanoyl-CoA + H+ + NADH <=> (S)-3-Hydroxydecanoyl-CoA + NAD+ | cytosol | 1.1.1.35 | (g.241173.CDS.1092 and g.241173.CDS.1092) or g.241173.CDS.1092 | -
3-hydroxyacyl-CoA dehydratase (3-hydroxydecanoyl-CoA) | (S)-3-Hydroxydecanoyl-CoA <=> trans-Dec-2-enoyl-CoA + H2O | cytosol | 4.2.1.17 | g.241173.CDS.2519 | -
3-hydroxyacyl-CoA dehydrogenase (3-oxododecanoyl-CoA) | 3-Oxododecanoyl-CoA + H+ + NADH <=> (S)-3-Hydroxydodecanoyl-CoA + NAD+ | cytosol | 1.1.1.35 | (g.241173.CDS.1092 and g.241173.CDS.1092) or g.241173.CDS.1092 | -
3-hydroxyacyl-CoA dehydratase (3-hydroxydodecanoyl-CoA) | (S)-3-Hydroxydodecanoyl-CoA <=> trans-Dodec-2-enoyl-CoA + H2O | cytosol | 4.2.1.17 | g.241173.CDS.2519 | -
3-hydroxyacyl-CoA dehydrogenase (3-oxotetradecanoyl-CoA) | 3-Oxotetradecanoyl-CoA + H+ + NADH <=> (S)-3-Hydroxytetradecanoyl-CoA + NAD+ | cytosol | 1.1.1.35 | (g.241173.CDS.1092 and g.241173.CDS.1092) or g.241173.CDS.1092 | -
3-hydroxyacyl-CoA dehydratase (3-hydroxytetradecanoyl-CoA) | (S)-3-Hydroxytetradecanoyl-CoA <=> H2O + trans-Tetradec-2-enoyl-CoA | cytosol | 4.2.1.17 | g.241173.CDS.2519 | -
3-hydroxyacyl-CoA dehydrogenase (3-oxohexadecanoyl-CoA) | 3-oxopalmitoyl-CoA(4-) + H+ + NADH <=> (S)-3-Hydroxyhexadecanoyl-CoA + NAD+ | cytosol | 1.1.1.35 | (g.241173.CDS.1092 and g.241173.CDS.1092) or g.241173.CDS.1092 | -
3-hydroxyacyl-CoA dehydratase (3-hydroxyhexadecanoyl-CoA) | (S)-3-Hydroxyhexadecanoyl-CoA <=> H2O + trans-Hexadec-2-enoyl-CoA | cytosol | 4.2.1.17 | g.241173.CDS.2519 | -
3-hydroxyadipyl-CoA dehydrogenase (NADH) | (3S)-3-Hydroxyadipyl-CoA + NAD+ => H+ + NADH + 3-Oxoadipyl-CoA | cytosol | 1.1.1.35 | (g.241173.CDS.1092 and g.241173.CDS.1092) or g.241173.CDS.1092 | -
beta-ketoacyl-ACP synthase | Acetyl-ACP + H+ + Malonyl-[acyl-carrier protein] => acyl carrier protein + Acetoacetyl-ACP + CO2 | cytosol | 2.3.1.41 | g.241173.CDS.2495 and g.241173.CDS.2401 | -
3-oxoacyl-[acyl-carrier-protein] reductase (n-C4:0) | Acetoacetyl-ACP + H+ + NADPH <=> (3R)-3-Hydroxyacyl-[acyl-carrier protein] + NADP+ | cytosol | 1.1.1.100 | g.241173.CDS.2736 or g.241173.CDS.319 or g.241173.CDS.2556 or g.241173.CDS.387 or g.241173.CDS.3015 or g.241173.CDS.1608 or g.241173.CDS.1641 or g.241173.CDS.1353 | -

Genes: g.241173.CDS.2556, g.241173.CDS.319, g.241173.CDS.2736, g.241173.CDS.1608, g.241173.CDS.3015, g.241173.CDS.387, g.241173.CDS.1353, g.241173.CDS.1641, g.241173.CDS.2495, g.241173.CDS.2401, g.241173.CDS.2381, g.241173.CDS.2519, g.241173.CDS.1092, g.241173.CDS.1952, g.241173.CDS.1989

Subsystem: Fatty acid synthesis